Amino acid metabolism > degradation > branched-chain amino acid
Chara braunii, MapMan bin assignment (PLAZA 5.0)

Identifier: 4.2.7
Parent bin: Amino acid metabolism > degradation
Child terms with annotated genes: Amino acid metabolism > degradation > branched-chain amino acid > branched-chain aminotransferase (BCAT) (4); Amino acid metabolism > degradation > branched-chain amino acid > branched-chain alpha-keto acid dehydrogenase complex (2); Amino acid metabolism > degradation > branched-chain amino acid > leucine (2); Amino acid metabolism > degradation > branched-chain amino acid > valine (1)

Amino acid metabolism > degradation > branched-chain amino acid > branched-chain aminotransferase (BCAT) (4):
CBR_g24423 CBR_g24424 CBR_g46674 CBR_g46675

Amino acid metabolism > degradation > branched-chain amino acid > branched-chain alpha-keto acid dehydrogenase complex (2):
CBR_g50308, CBR_g32221

Amino acid metabolism > degradation > branched-chain amino acid > leucine (2):
CBR_g36228, CBR_g54985

Amino acid metabolism > degradation > branched-chain amino acid > valine (1):
CBR_g29588
